Pathway: Nicotinate and nicotinamide metabolism - Acetobacter senegalensis
KEGG pathway asz00760
Organism: Acetobacter senegalensis (Prokaryotes > Bacteria > Alphaproteobacteria > Acetobacter)
Genes are placed on KEGG's reference pathway by orthology. The organism may not use every step.
Class: Metabolism > Metabolism of cofactors and vitamins

[NAD biosynthesis, aspartate => quinolinate => NAD (module M00115, partly present)]
1) L-Aspartate => Iminoaspartate. Reaction R00481 or R07410 or R07407. No gene is listed for this step.
2) Iminoaspartate => Quinolinate. Quinolinate + 2 H2O + Orthophosphate <=> Iminoaspartate + Glycerone phosphate (R04292, EC 2.5.1.72). Catalysed by quinolinate synthase: nadA (ASN_1519).
3) Quinolinate => Nicotinate D-ribonucleotide. Nicotinate D-ribonucleotide + Diphosphate + CO2 <=> Quinolinate + 5-Phospho-alpha-D-ribose 1-diphosphate (R03348, EC 2.4.2.19). Catalysed by nicotinate-nucleotide pyrophosphorylase (carboxylating): nadC (ASN_1518).
4) Nicotinate D-ribonucleotide <=> Deamino-NAD+. ATP + Nicotinate D-ribonucleotide <=> Diphosphate + Deamino-NAD+ (R03005, EC 2.7.7.18). Catalysed by nicotinate-nucleotide adenylyltransferase: nadD (ASN_2033).
5) Deamino-NAD+ => NAD+. ATP + Deamino-NAD+ + L-Glutamine + H2O <=> AMP + Diphosphate + NAD+ + L-Glutamate (R00257, EC 6.3.5.1). Catalysed by NAD+ synthase (glutamine-hydrolysing): nadE (ASN_1656).

[Further reactions]
* Succinate semialdehyde => Succinate. Succinate semialdehyde + NAD+ + H2O <=> Succinate + NADH + H+ (R00713, EC 1.2.1.16). Catalysed by succinate-semialdehyde dehydrogenase / glutarate-semialdehyde dehydrogenase: attK (ASN_1602), attK (ASN_1356), ASN_771, ASN_870, ASN_2173, gabD (ASN_3372), gabD (ASN_3446).
* Succinate semialdehyde => Succinate. Succinate semialdehyde + NADP+ + H2O <=> Succinate + NADPH + H+ (R00714, EC 1.2.1.16, 1.2.1.79). Catalysed by succinate-semialdehyde dehydrogenase / glutarate-semialdehyde dehydrogenase: attK, ASN_771, ASN_870, ASN_2173, gabD.
* Nicotinate D-ribonucleotide <=> Nicotinate. Nicotinate D-ribonucleotide + Diphosphate + ADP + Orthophosphate <=> Nicotinate + 5-Phospho-alpha-D-ribose 1-diphosphate + ATP + H2O + H+ (R01724, EC 6.3.4.21). Catalysed by nicotinate phosphoribosyltransferase: ASN_627.
* Deamino-NAD+ => Nicotinate D-ribonucleotide. Deamino-NAD+ + H2O <=> AMP + Nicotinate D-ribonucleotide (R03004, EC 3.6.1.9). Catalysed by nucleoside triphosphate diphosphatase: mazG (ASN_1931).
* Nicotinamide => Nicotinate. Nicotinamide + H2O <=> Nicotinate + Ammonia (R01268, EC 3.5.1.19). Catalysed by nicotinamidase/pyrazinamidase: pncA (ASN_979).
* NAD+ => Nicotinamide D-ribonucleotide. NAD+ + H2O <=> AMP + Nicotinamide D-ribonucleotide (R00103, EC 3.6.1.9). Catalysed by nucleoside triphosphate diphosphatase: mazG.
* Nicotinamide D-ribonucleotide <=> NAD+. ATP + Nicotinamide D-ribonucleotide <=> Diphosphate + NAD+ (R00137, EC 2.7.7.18). Catalysed by nicotinate-nucleotide adenylyltransferase: nadD.
* NAD+ => NADP+. ATP + NAD+ <=> ADP + NADP+ (R00104, EC 2.7.1.23). Catalysed by NAD+ kinase: ppnK (ASN_713).
* NAD+ <=> NADP+. NADPH + NAD+ <=> NADP+ + NADH (R00112, EC 1.6.1.1). Catalysed by NAD(P) transhydrogenase: sthA (ASN_2981).
* NAD+ => Nicotinamide. NAD+ + Histone N6-acetyl-L-lysine + H2O <=> Nicotinamide + Histone-L-lysine + O-Acetyl-ADP-ribose + H+ (R10633, EC 2.3.1.286). Catalysed by NAD-dependent protein deacetylase/lipoamidase: npdA (ASN_1515).
* NAD+ => Nicotinamide. NAD+ + Protein N6-acetyl-L-lysine + H2O <=> Nicotinamide + Protein lysine + O-Acetyl-ADP-ribose + H+ (R10634, EC 2.3.1.286). Catalysed by NAD-dependent protein deacetylase/lipoamidase: npdA.
* Nicotinamide D-ribonucleotide => Nicotinate D-ribonucleotide. Nicotinamide D-ribonucleotide + H2O <=> Nicotinate D-ribonucleotide + Ammonia (R02322, EC 3.5.1.42). Catalysed by nicotinamide-nucleotide amidase: cinA (ASN_3639).
